EMBL GEMs Granulicella mallensis MP5ACTX8: Glyoxylate and dicarboxylate metabolism
Organism: Granulicella mallensis MP5ACTX8
4 reactions and 5 genes.
The model file names no subsystems; reactions are grouped by the subsystem or pathway that their identifiers have in BiGG, VMH, KEGG or MetaCyc, so a group may be only a fragment of its pathway.

1. Glycolate oxidase, EC 1.1.3.15
   Glycolate + O2 → Glyoxylate + Hydrogen peroxide  (cytosol)
   Genes: WP_014263324.1 or WP_044176723.1

2. Glyoxylate oxidase
   Glyoxylate + H2O + NAD+ → 2 H+ + NADH + Oxalate  (cytosol)
   Genes: WP_014266580.1

3. Serine-glyoxilate aminotransferase, EC 2.6.1.45
   Glyoxylate + L-Serine ⇌ Glycine + Hydroxypyruvate  (cytosol)
   Genes: WP_014263464.1

4. Glycine oxidase, EC 1.4.3.19, 1.4.3.3
   Glycine + H2O + O2 → Glyoxylate + Hydrogen peroxide + Ammonium  (cytosol)
   Genes: WP_014267908.1

Genes: WP_014266580.1, WP_014263324.1, WP_044176723.1, WP_014267908.1, WP_014263464.1